Mismatch repair - Metallosphaera hakonensis JCM 8857 = DSM 7519
KEGG pathway mhk03430
Organism: Metallosphaera hakonensis JCM 8857 = DSM 7519 (Prokaryotes > Archaea > Thermoproteota > Metallosphaera)
Derived from the reference map by orthology, which does not show that the pathway is active here.
Class: Genetic Information Processing > Replication and repair

DNA mismatch repair (MMR) is a highly conserved biological pathway that plays a key role in maintaining genomic stability. MMR corrects DNA mismatches generated during DNA replication, thereby preventing mutations from becoming permanent in dividing cells. MMR also suppresses homologous recombination and was recently shown to play a role in DNA damage signaling. Defects in MMR are associated with genome-wide instability, predisposition to certain types of cancer including HNPCC, resistance to certain chemotherapeutic agents, and abnormalities in meiosis and sterility in mammalian systems. The Escherichia coli MMR pathway has been extensively studied and is well characterized. In E. coli, the mismatch-activated MutS-MutL-ATP complex licenses MutH to incise the nearest unmethylated GATC sequence. UvrD and an exonuclease generate a gap. This gap is filled by pol III and DNA ligase. The GATC sites are then methylated by Dam. Several human MMR proteins have been identified based on their homology to E. coli MMR proteins. These include human homologs of MutS and MutL. Although E. coli MutS and MutL proteins are homodimers, human MutS and MutL homologs are heterodimers. The role of hemimethylated dGATC sites as a signal for strand discrimination is not conserved from E. coli to human. Human MMR is presumed to be nick-directed in vivo, and is thought to discriminate daughter and template strands using a strand-specific nick.

## Genes
- DFR87_07235: DNA polymerase sliding clamp [K04802]
- pcn (DFR87_07285): proliferating cell nuclear antigen (pcna) [K04802]
- DFR87_09660: DNA polymerase sliding clamp [K04802]
- DFR87_06060: ATP-dependent DNA ligase [K10747; EC 6.5.1.1, 6.5.1.6, 6.5.1.7]
